Photosynthesis > photophosphorylation > photosystem II > photosynthetic acclimation > non-photochemical quenching (NPQ) > qE/qZ-type quenching
Solanum tuberosum, MapMan bin assignment (PLAZA 5.0)

Identifier: 1.1.1.5.3.1
Parent bin: Photosynthesis > photophosphorylation > photosystem II > photosynthetic acclimation > non-photochemical quenching (NPQ)
Child terms with annotated genes: Photosynthesis > photophosphorylation > photosystem II > photosynthetic acclimation > non-photochemical quenching (NPQ) > qE/qZ-type quenching > pH-sensor protein (PsbS) (1); Photosynthesis > photophosphorylation > photosystem II > photosynthetic acclimation > non-photochemical quenching (NPQ) > qE/qZ-type quenching > xanthophyll cycle (4); Photosynthesis > photophosphorylation > photosystem II > photosynthetic acclimation > non-photochemical quenching (NPQ) > qE/qZ-type quenching > regulatory protein (FLAP1) (1)

Photosynthesis > photophosphorylation > photosystem II > photosynthetic acclimation > non-photochemical quenching (NPQ) > qE/qZ-type quenching > pH-sensor protein (PsbS) (1):
LOC102593103

Photosynthesis > photophosphorylation > photosystem II > photosynthetic acclimation > non-photochemical quenching (NPQ) > qE/qZ-type quenching > xanthophyll cycle (4):
LOC102588520, PGSC0003DMG400010690, PGSC0003DMG400020993, ZEP

Photosynthesis > photophosphorylation > photosystem II > photosynthetic acclimation > non-photochemical quenching (NPQ) > qE/qZ-type quenching > regulatory protein (FLAP1) (1):
- LOC102599811 (uncharacterized LOC102599811)
